Peptidoglycan recycling in Idiomarina loihiensis L2TR

Class: Cell wall biogenesis. Proteins placed by automatic annotation (unreviewed entries).

Member: UDP-N-acetylmuramate L-alanyl-gamma-D-glutamyl-meso-2,6-diaminoheptanedioate ligase (EC 6.3.2.45). Genes: murC_2 (IL2261, Q5QVS0)
  UDP-N-acetyl-alpha-D-muramate + L-alanyl-gamma-D-glutamyl-meso-2,6-diaminopimelate + ATP = UDP-N-acetyl-alpha-D-muramoyl-L-alanyl-gamma-D-glutamyl-meso-2,6-diaminopimelate + ADP + phosphate + H(+) [RHEA:29563]
